Homoserine biosynthesis

Organism: Phaseolus vulgaris
Source: Plant Reactome R-PVU-1119295; GO: L-homoserine biosynthetic process (GO:0009090)

Inferred computationally, by protein orthology, from the curated rice pathway; names of forms and residue numbers follow that pathway's proteins.

Parent pathway: Amino acid biosynthesis

Steps in order:

1. aspartate kinase
Inputs: L-Asp + ATP
Outputs: L-aspartyl-4-phosphate + ADP
Compartment: cytosol
Enzyme or catalyst: aspartate kinase, aspartate kinase activity (EC 2.7.2.4)
Where:
  L-Asp = L-aspartate(1-)
  L-aspartyl-4-phosphate = 4-phospho-L-aspartic acid
  aspartate kinase = any of LOC137837254, Homologues of bifunctional aspartokinase/homoserine dehydrogenase (LOC_OS08G25390.1)
  Homologues of bifunctional aspartokinase/homoserine dehydrogenase (LOC_OS08G25390.1) = any of LOC137836180, LOC137815289
Next: step 2
Leads on, in another pathway, to: aspartate-semialdehyde dehydrogenase plastidic (in Lysine biosynthesis VI)

2. aspartate-semialdehyde dehydrogenase
Inputs: L-aspartyl-4-phosphate + NADPH + H+
Outputs: L-aspartate-semialdehyde + NADP+ + Pi
Compartment: cytosol
Enzyme or catalyst: aspartate-semialdehyde dehydrogenase, aspartate-semialdehyde dehydrogenase (NADP+) activity (EC 1.2.1.11)
Where:
  L-aspartate-semialdehyde = L-aspartic 4-semialdehyde
  aspartate-semialdehyde dehydrogenase = any of LOC137806112, LOC137812977
Next: step 3
Leads on, in another pathway, to: dihydrodipicolinate synthase (in Lysine biosynthesis I)

3. homoserine dehydrogenase
Inputs: L-aspartate-semialdehyde + H+ + NAD(P)H
Outputs: homoserine + NAD(P)+
Compartment: cytosol
Enzyme or catalyst: homoserine dehydrogenase, homoserine dehydrogenase activity (EC 1.1.1.3)
Where:
  NAD(P)H = any of NADH, NADPH
  homoserine = L-homoserine
  NAD(P)+ = any of NAD+, NADP+
  homoserine dehydrogenase = any of LOC137816910, Homologues of bifunctional aspartokinase/homoserine dehydrogenase (LOC_OS08G25390.1)
Leads on, in another pathway, to: homoserine kinase (in Methionine biosynthesis II)

Members (6): LOC137806112, LOC137812977, LOC137815289, LOC137816910, LOC137836180, LOC137837254